Hydrolases: acting on carbon-phosphorus bonds (EC 3.11) in the metabolic network seed_Seed198094_1 of Bacillus anthracis

- 2-Phosphonoacetaldehyde phosphonohydrolase (rxn00537): phosphonoacetaldehyde + H2O => H(+) + acetaldehyde + phosphate [cytoplasm]. Genes: peg.1231. EC 3.11.1.1
